L-valine biosynthesis in Candidatus Tokpelaia hoelldobleri

Class: Amino-acid biosynthesis. Proteins placed by automatic annotation (unreviewed entries).

Sub-pathway: L-valine from pyruvate
Step 1 of 4: acetolactate synthase (EC 2.2.1.6). Genes: ilvH (BHV28_12830, A0A1U9JVQ9), ilvB (BHV28_12840, A0A1U9JVU1)
  2 pyruvate + H(+) = (2S)-2-acetolactate + CO2 [RHEA:25249]
Step 2 of 4: ketol-acid reductoisomerase (NADP(+)) (EC 1.1.1.86); ketol-acid reductoisomerase [NAD(P)(+)] (EC 1.1.1.383). Genes: ilvC (BHV28_12740, A0A1U9JVS9)
  (2R)-2,3-dihydroxy-3-methylbutanoate + NADP(+) = (2S)-2-acetolactate + NADPH + H(+) [RHEA:22068]
  (2R,3R)-2,3-dihydroxy-3-methylpentanoate + NADP(+) = (S)-2-ethyl-2-hydroxy-3-oxobutanoate + NADPH + H(+) [RHEA:13493]
Step 3 of 4: dihydroxy-acid dehydratase (EC 4.2.1.9). Genes: ilvD (BHV28_15130, A0A1U9JWG4)
  (2R,3R)-2,3-dihydroxy-3-methylpentanoate = (S)-3-methyl-2-oxopentanoate + H2O [RHEA:27694]
  (2R)-2,3-dihydroxy-3-methylbutanoate = 3-methyl-2-oxobutanoate + H2O [RHEA:24809]
Step 4 of 4: branched-chain-amino-acid transaminase (EC 2.6.1.42). Genes: BHV28_06080 (A0A1U9JTX6)
  L-leucine + 2-oxoglutarate = 4-methyl-2-oxopentanoate + L-glutamate [RHEA:18321]
  L-valine + 2-oxoglutarate = 3-methyl-2-oxobutanoate + L-glutamate [RHEA:24813]
  L-isoleucine + 2-oxoglutarate = (S)-3-methyl-2-oxopentanoate + L-glutamate [RHEA:24801]
